Porphyrin metabolism - Phycodurus eques (leafy seadragon)
KEGG pathway pee00860
Organism: Phycodurus eques (leafy seadragon) (Eukaryotes > Animals > Fishes > other Teleostei)
The steps and any description are KEGG's general ones. This genome's genes are matched to them by orthology.
Class: Metabolism > Metabolism of cofactors and vitamins

Heme biosynthesis, plants and bacteria, glutamate => heme (module M00121, partly present):
(1) L-Glutamate => L-Glutamyl-tRNA(Glu). tRNA(Glu) + L-Glutamate + ATP <=> L-Glutamyl-tRNA(Glu) + Diphosphate + AMP (R05578, EC 6.1.1.17). Catalysed by glutamyl-tRNA synthetase: ears2 (133404373); bifunctional glutamyl/prolyl-tRNA synthetase: eprs1 (133398393).
(2) L-Glutamyl-tRNA(Glu) => (S)-4-Amino-5-oxopentanoate. Reaction R04109. No gene is listed for this step.
(3) (S)-4-Amino-5-oxopentanoate => 5-Aminolevulinate. Reaction R02272. No gene is listed for this step.
(4) 5-Aminolevulinate => Porphobilinogen. 2 5-Aminolevulinate <=> Porphobilinogen + 2 H2O (R00036, EC 4.2.1.24). Catalysed by porphobilinogen synthase: alad (133414159).
(5) Porphobilinogen => Hydroxymethylbilane. 4 Porphobilinogen + H2O <=> Hydroxymethylbilane + 4 Ammonia (R00084, EC 2.5.1.61). Catalysed by hydroxymethylbilane synthase: 133404699.
(6) Hydroxymethylbilane => Uroporphyrinogen III. Reaction R03165. No gene is listed for this step.
(7) Uroporphyrinogen III => Coproporphyrinogen III. Uroporphyrinogen III <=> Coproporphyrinogen III + 4 CO2 (R03197, EC 4.1.1.37). Catalysed by uroporphyrinogen decarboxylase: urod (133412069).
(8) Coproporphyrinogen III => Protoporphyrinogen IX. Coproporphyrinogen III + Oxygen <=> Protoporphyrinogen IX + 2 CO2 + 2 H2O (R03220, EC 1.3.3.3). Catalysed by coproporphyrinogen III oxidase: cpox (133406288).
(9) Protoporphyrinogen IX => Protoporphyrin. Protoporphyrinogen IX + 3 Oxygen <=> Protoporphyrin + 3 Hydrogen peroxide (R03222, EC 1.3.3.4). Catalysed by protoporphyrinogen/coproporphyrinogen III oxidase: ppox (133401123).
(10) Protoporphyrin => Heme. Protoporphyrin + Fe2+ <=> Heme + 2 H+ (R00310, EC 4.98.1.1). Catalysed by protoporphyrin/coproporphyrin ferrochelatase: fech (133414065).

Heme biosynthesis, bacteria, glutamyl-tRNA => coproporphyrin III => heme (module M00926, partly present):
(1) L-Glutamyl-tRNA(Glu) => (S)-4-Amino-5-oxopentanoate. Reaction R04109. No gene is listed for this step.
(2) (S)-4-Amino-5-oxopentanoate => 5-Aminolevulinate. Reaction R02272. No gene is listed for this step.
(3) 5-Aminolevulinate => Porphobilinogen. Reaction R00036 (alad), as in step 4 of module M00121.
(4) Porphobilinogen => Hydroxymethylbilane. Reaction R00084 (133404699), as in step 5 of module M00121.
(5) Hydroxymethylbilane => Uroporphyrinogen III. Reaction R03165. No gene is listed for this step.
(6) Uroporphyrinogen III => Coproporphyrinogen III. Reaction R03197 (urod), as in step 7 of module M00121.
(7) Coproporphyrinogen III => Coproporphyrin III. Coproporphyrinogen III + 3 Oxygen <=> Coproporphyrin III + 3 Hydrogen peroxide (R04178, EC 1.3.3.15). Catalysed by protoporphyrinogen/coproporphyrinogen III oxidase: ppox.
(8) Coproporphyrin III => Fe-coproporphyrin III. Fe-coproporphyrin III + 2 H+ <=> Coproporphyrin III + Fe2+ (R11329, EC 4.99.1.9). Catalysed by protoporphyrin/coproporphyrin ferrochelatase: fech.
(9) Fe-coproporphyrin III => Heme. Reaction R11522. No gene is listed for this step.

Further reactions:
Cob(II)yrinate a,c diamide => Adenosyl cobyrinate a,c diamide. 2 ATP + 2 Cob(II)yrinate a,c diamide + [Reduced NADPH---hemoprotein reductase] <=> 2 Triphosphate + 2 Adenosyl cobyrinate a,c diamide + [Oxidized NADPH---hemoprotein reductase] (R12184, EC 2.5.1.17). Catalysed by cob(I)alamin adenosyltransferase: mmab (133400533).
Glycine => 5-Aminolevulinate. Succinyl-CoA + Glycine <=> 5-Aminolevulinate + CoA + CO2 (R00830, EC 2.3.1.37). Catalysed by 5-aminolevulinate synthase: alas2 (133405112), alas1 (133409224).
Cob(I)yrinate a,c diamide => Adenosyl cobyrinate a,c diamide. Cob(I)yrinate a,c diamide + ATP <=> Adenosyl cobyrinate a,c diamide + Triphosphate (R05220, EC 2.5.1.17). Catalysed by cob(I)alamin adenosyltransferase: mmab.
Uroporphyrinogen I => Coproporphyrinogen I. Uroporphyrinogen I <=> Coproporphyrinogen I + 4 CO2 (R04972, EC 4.1.1.37). Catalysed by uroporphyrinogen decarboxylase: urod.
Heme <=> Biliverdin + Fe2+. Heme + 3 [Reduced NADPH---hemoprotein reductase] + 3 Oxygen <=> Biliverdin + CO + Fe2+ + 3 [Oxidized NADPH---hemoprotein reductase] + 3 H2O (R00311, EC 1.14.14.18). Catalysed by heme oxygenase 1: 133404225, hmox1a (133415270); heme oxygenase 2: hmox2b (133414827).
Fe2+ => Fe3+. Oxygen + 4 Fe2+ + 4 H+ <=> 4 Fe3+ + 2 H2O (R00078, EC 1.16.3.1). Catalysed by ferritin heavy chain: fth1a (133399198), fth1b (133402387), 133414949; ceruloplasmin: cp (133406506); hephaestin: hephl1b (133415916); frataxin: fxn (133400478).
Biliverdin => Bilirubin. Bilirubin + NAD+ <=> Biliverdin + NADH + H+ (R02391, EC 1.3.1.24). Catalysed by biliverdin reductase: blvra (133411408); biliverdin reductase / flavin reductase: blvrb (133405512).
Bilirubin => Bilirubin beta-diglucuronide. 2 UDP-glucuronate + Bilirubin <=> 2 UDP + Bilirubin beta-diglucuronide (R02389, EC 2.4.1.17). Catalysed by glucuronosyltransferase: 133397562, 133397569, ugt5g1 (133397749), 133399424, 133400171, 133400658, 133402815, 133410792, 133411696, 133415602, 133416380.
Bilirubin beta-diglucuronide => D-Urobilinogen. Bilirubin beta-diglucuronide + 2 H2O + 3 Reduced acceptor <=> D-Urobilinogen + 2 D-Glucuronate + 3 Acceptor (R04979, EC 3.2.1.31). Catalysed by beta-glucuronidase: gusb (133416472).
Biliverdin => Bilirubin. Bilirubin + NADP+ <=> Biliverdin + NADPH + H+ (R02393, EC 1.3.1.24). Catalysed by biliverdin reductase: blvra; biliverdin reductase / flavin reductase: blvrb.
Heme => Cytochrome c. Cytochrome c <=> Apocytochrome c + Heme (R02480, EC 4.4.1.17). Catalysed by cytochrome c heme-lyase: 133396483.
Heme => Heme O. Heme + H2O + trans,trans-Farnesyl diphosphate <=> Heme O + Diphosphate (R07411, EC 2.5.1.141). Catalysed by heme o synthase: cox10 (133417803).
Heme O => Heme A. Heme O + H2O + 2 Acceptor <=> Heme A + 2 Reduced acceptor (R07412, EC 1.17.99.9). Catalysed by heme a synthase: cox15 (133409597).
Cob(I)alamin => Cobamide coenzyme. ATP + Cob(I)alamin <=> Triphosphate + Cobamide coenzyme (R01492, EC 2.5.1.17). Catalysed by cob(I)alamin adenosyltransferase: mmab.
Cobinamide => Adenosyl cobinamide. ATP + Cobinamide <=> Triphosphate + Adenosyl cobinamide (R07268, EC 2.5.1.17). Catalysed by cob(I)alamin adenosyltransferase: mmab.
